L-methionine biosynthesis via de novo pathway in Saccharopolyspora rectivirgula

Class: Amino-acid biosynthesis. Proteins placed by automatic annotation (unreviewed entries).

Sub-pathway: L-homoserine from L-aspartate
Step 1 of 3: aspartate kinase (EC 2.7.2.4). Genes: GU90_15090 (A0A073AV72)
  L-aspartate + ATP = 4-phospho-L-aspartate + ADP [RHEA:23776]
Step 2 of 3: aspartate-semialdehyde dehydrogenase (EC 1.2.1.11). Genes: asd (GU90_15095, A0A073B7L0)
  L-aspartate 4-semialdehyde + phosphate + NADP(+) = 4-phospho-L-aspartate + NADPH + H(+) [RHEA:24284]
Step 3 of 3: homoserine dehydrogenase (EC 1.1.1.3). Genes: GU90_18535 (A0A073B682)
  L-homoserine + NAD(+) = L-aspartate 4-semialdehyde + NADH + H(+) [RHEA:15757]
  L-homoserine + NADP(+) = L-aspartate 4-semialdehyde + NADPH + H(+) [RHEA:15761]

Sub-pathway: L-methionine from L-homocysteine (MetE route)
Step 1 of 1: 5-methyltetrahydropteroyltriglutamate--homocysteine S-methyltransferase (EC 2.1.1.14). Genes: metE (GU90_04280, A0A073B240)
  5-methyltetrahydropteroyltri-L-glutamate + L-homocysteine = tetrahydropteroyltri-L-glutamate + L-methionine [RHEA:21196]

Sub-pathway: L-methionine from L-homocysteine (MetH route)
Step 1 of 1: methionine synthase (EC 2.1.1.13). Genes: GU90_13865 (A0A073AXH0)
  (6S)-5-methyl-5,6,7,8-tetrahydrofolate + L-homocysteine = (6S)-5,6,7,8-tetrahydrofolate + L-methionine [RHEA:11172]
